Organism: Lolium perenne
Source: MapMan bin assignment (PLAZA 5.0)

Genes assigned to this bin (6):
V3.Lp_scaffold_3070G2, V3.Lp_chr2_0G5102, V3.Lp_chr4_0G17850, V3.Lp_chr4_0G25434, V3.Lp_chr5_0G13588, V3.Lp_chr4_0G25388

MapMan bin: External stimuli response > gravity > sensing and signalling > signalling protein factor (LAZY)
Identifier: 26.3.1.2
Parent bin: External stimuli response > gravity > sensing and signalling
